Glycine cleavage in Suttonella R2A3

Genome GCF_021513215.1 (Gammaproteobacteria); 5 of 5 orthologous groups present.

- GcvP1, Glycine cleavage system protein P (pyridoxal-binding), N-terminal domain (COG0403; EC 1.4.4.2): L0B52_RS01895 (WP_235064847.1, 943 aa)
- GcvP2, Glycine cleavage system protein P (pyridoxal-binding), C-terminal domain (COG1003; EC 1.4.4.2): L0B52_RS01895 (WP_235064847.1, 943 aa)
- GcvT, Glycine cleavage system protein T (aminomethyltransferase) (COG0404; EC 2.1.2.10): L0B52_RS03775 (WP_235065211.1, 370 aa)
- GcvH, Glycine cleavage system protein H (lipoate-binding) (COG0509): L0B52_RS01900 (WP_235064848.1, 120 aa)
- Lpd, Dihydrolipoyl dehydrogenase (COG1249; EC 1.8.1.4): L0B52_RS03315 (WP_235065124.1, 451 aa), L0B52_RS03635 (WP_235065184.1, 479 aa), L0B52_RS03905 (WP_235065238.1, 585 aa)
